CTP biosynthesis via de novo pathway in Mycolicibacterium phlei DSM 43239 = CCUG 21000

Class: Pyrimidine metabolism. Proteins placed by automatic annotation (unreviewed entries).

Sub-pathway: UDP from UMP (UMPK route)
Step 1 of 1: UMP kinase (EC 2.7.4.22). Genes: pyrH (MPHL21000_18055, A0A5N5UVR8)
  UMP + ATP = UDP + ADP [RHEA:24400]

Sub-pathway: CTP from UDP
Step 2 of 2: CTP synthase (glutamine hydrolyzing) (EC 6.3.4.2). Genes: pyrG (MPHL21000_22090, A0A5N5UWW2)
  UTP + L-glutamine + ATP + H2O = CTP + L-glutamate + ADP + phosphate + 2 H(+) [RHEA:26426]
  L-glutamine + H2O = L-glutamate + NH4(+) [RHEA:15889]
  UTP + NH4(+) + ATP = CTP + ADP + phosphate + 2 H(+) [RHEA:16597]
